A KEGG organism pathway
Organism: Francisella uliginis (Prokaryotes > Bacteria > other Gammaproteobacteria > Francisella)
Genes are placed on KEGG's reference pathway by orthology. The organism may not use every step.

## Reaction sequence 1
1. 5-Phospho-alpha-D-ribose 1-diphosphate + L-Glutamine => 5-Phosphoribosylamine. 5-Phosphoribosylamine + Diphosphate + L-Glutamate <=> L-Glutamine + 5-Phospho-alpha-D-ribose 1-diphosphate + H2O (R01072, EC 2.4.2.14). Catalysed by amidophosphoribosyltransferase: F7310_09695.
2. 5-Phosphoribosylamine => 5'-Phosphoribosylglycinamide. ATP + 5-Phosphoribosylamine + Glycine <=> ADP + Orthophosphate + 5'-Phosphoribosylglycinamide (R04144, EC 6.3.4.13). Catalysed by fusion protein PurCD: F7310_02255.
3. 5'-Phosphoribosylglycinamide => 5'-Phosphoribosyl-N-formylglycinamide. 10-Formyltetrahydrofolate + 5'-Phosphoribosylglycinamide <=> Tetrahydrofolate + 5'-Phosphoribosyl-N-formylglycinamide (R04325, EC 2.1.2.2). Catalysed by phosphoribosylglycinamide formyltransferase 1: F7310_02260. Alternatively: Formate + ATP + 5'-Phosphoribosylglycinamide <=> ADP + Orthophosphate + 5'-Phosphoribosyl-N-formylglycinamide (R06974, EC 6.3.1.21). Catalysed by phosphoribosylglycinamide formyltransferase 2: F7310_09935.
4. 5'-Phosphoribosyl-N-formylglycinamide => 2-(Formamido)-N1-(5'-phosphoribosyl)acetamidine. ATP + 5'-Phosphoribosyl-N-formylglycinamide + L-Glutamine + H2O <=> ADP + Orthophosphate + 2-(Formamido)-N1-(5'-phosphoribosyl)acetamidine + L-Glutamate (R04463, EC 6.3.5.3). Catalysed by phosphoribosylformylglycinamidine synthase: F7310_09690.
5. 2-(Formamido)-N1-(5'-phosphoribosyl)acetamidine => Aminoimidazole ribotide. ATP + 2-(Formamido)-N1-(5'-phosphoribosyl)acetamidine <=> ADP + Orthophosphate + Aminoimidazole ribotide (R04208, EC 6.3.3.1). Catalysed by phosphoribosylformylglycinamidine cyclo-ligase: F7310_02250.
6. Aminoimidazole ribotide => 5-Carboxyamino-1-(5-phospho-D-ribosyl)imidazole. ATP + Aminoimidazole ribotide + HCO3- <=> ADP + Orthophosphate + 5-Carboxyamino-1-(5-phospho-D-ribosyl)imidazole (R07404, EC 6.3.4.18). Catalysed by 5-(carboxyamino)imidazole ribonucleotide synthase: F7310_02275.
7. 5-Carboxyamino-1-(5-phospho-D-ribosyl)imidazole <=> 1-(5-Phospho-D-ribosyl)-5-amino-4-imidazolecarboxylate (R07405, EC 5.4.99.18). Catalysed by 5-(carboxyamino)imidazole ribonucleotide mutase: F7310_02270.
8. 1-(5-Phospho-D-ribosyl)-5-amino-4-imidazolecarboxylate <=> 1-(5'-Phosphoribosyl)-5-amino-4-(N-succinocarboxamide)-imidazole. ATP + 1-(5-Phospho-D-ribosyl)-5-amino-4-imidazolecarboxylate + L-Aspartate <=> ADP + Orthophosphate + 1-(5'-Phosphoribosyl)-5-amino-4-(N-succinocarboxamide)-imidazole (R04591, EC 6.3.2.6). Catalysed by fusion protein PurCD: F7310_02255.
9. 1-(5'-Phosphoribosyl)-5-amino-4-(N-succinocarboxamide)-imidazole <=> 1-(5'-Phosphoribosyl)-5-amino-4-imidazolecarboxamide. 1-(5'-Phosphoribosyl)-5-amino-4-(N-succinocarboxamide)-imidazole <=> Fumarate + 1-(5'-Phosphoribosyl)-5-amino-4-imidazolecarboxamide (R04559, EC 4.3.2.2). Catalysed by adenylosuccinate lyase: F7310_09660.
10. 1-(5'-Phosphoribosyl)-5-amino-4-imidazolecarboxamide => 1-(5'-Phosphoribosyl)-5-formamido-4-imidazolecarboxamide. 10-Formyltetrahydrofolate + 1-(5'-Phosphoribosyl)-5-amino-4-imidazolecarboxamide <=> Tetrahydrofolate + 1-(5'-Phosphoribosyl)-5-formamido-4-imidazolecarboxamide (R04560, EC 2.1.2.3). Catalysed by phosphoribosylaminoimidazolecarboxamide formyltransferase / IMP cyclohydrolase: F7310_00895.
11. 1-(5'-Phosphoribosyl)-5-formamido-4-imidazolecarboxamide <=> IMP. IMP + H2O <=> 1-(5'-Phosphoribosyl)-5-formamido-4-imidazolecarboxamide (R01127, EC 3.5.4.10). Catalysed by phosphoribosylaminoimidazolecarboxamide formyltransferase / IMP cyclohydrolase: F7310_00895.

## Reaction sequence 2
1. IMP => Xanthosine 5'-phosphate. IMP + NAD+ + H2O <=> Xanthosine 5'-phosphate + NADH + H+ (R01130, EC 1.1.1.205). Catalysed by IMP dehydrogenase: F7310_06945.
2. Xanthosine 5'-phosphate => GMP. ATP + Xanthosine 5'-phosphate + Ammonia <=> AMP + Diphosphate + GMP (R01230, EC 6.3.5.2). Catalysed by GMP synthase (glutamine-hydrolysing): F7310_04715. Alternatively: ATP + Xanthosine 5'-phosphate + L-Glutamine + H2O <=> AMP + Diphosphate + GMP + L-Glutamate (R01231, EC 6.3.5.2). Catalysed by GMP synthase (glutamine-hydrolysing): F7310_04715.
3. GMP <=> GDP. ATP + GMP <=> ADP + GDP (R00332, EC 2.7.4.8). Catalysed by guanylate kinase: F7310_06115.
4. GDP <=> GTP. ATP + GDP <=> ADP + GTP (R00330, EC 2.7.4.6). Catalysed by nucleoside-diphosphate kinase: F7310_01475.

## Reaction sequence 3
1. IMP => N6-(1,2-Dicarboxyethyl)-AMP. GTP + IMP + L-Aspartate <=> GDP + Orthophosphate + N6-(1,2-Dicarboxyethyl)-AMP (R01135, EC 6.3.4.4). Catalysed by adenylosuccinate synthase: F7310_00900.
2. N6-(1,2-Dicarboxyethyl)-AMP => AMP. N6-(1,2-Dicarboxyethyl)-AMP <=> Fumarate + AMP (R01083, EC 4.3.2.2). Catalysed by adenylosuccinate lyase: F7310_09660.
3. AMP <=> ADP. ATP + AMP <=> 2 ADP (R00127, EC 2.7.4.3). Catalysed by adenylate kinase: F7310_05585.
4. ADP <=> ATP. ATP + NDP <=> ADP + Nucleoside triphosphate (R00331, EC 2.7.4.6). Catalysed by nucleoside-diphosphate kinase: F7310_01475.

## Reaction sequence 4
1. ADP => dADP. dADP + Thioredoxin disulfide + H2O <=> Thioredoxin + ADP (R02017, EC 1.17.4.1). Catalysed by ribonucleoside-diphosphate reductase alpha chain: F7310_05415; ribonucleoside-diphosphate reductase beta chain: F7310_05425.
2. dADP <=> dATP. ATP + dADP <=> ADP + dATP (R01137, EC 2.7.4.6). Catalysed by nucleoside-diphosphate kinase: F7310_01475.
3. New starting compound: GDP => dGDP. dGDP + Thioredoxin disulfide + H2O <=> GDP + Thioredoxin (R02019, EC 1.17.4.1). Catalysed by ribonucleoside-diphosphate reductase alpha chain: F7310_05415; ribonucleoside-diphosphate reductase beta chain: F7310_05425.
4. dGDP <=> dGTP. ATP + dGDP <=> ADP + dGTP (R01857, EC 2.7.4.6). Catalysed by nucleoside-diphosphate kinase: F7310_01475.
5. New starting compound: CDP => dCDP. dCDP + Thioredoxin disulfide + H2O <=> Thioredoxin + CDP (R02024, EC 1.17.4.1). Catalysed by ribonucleoside-diphosphate reductase alpha chain: F7310_05415; ribonucleoside-diphosphate reductase beta chain: F7310_05425.
6. dCDP => dCTP. ATP + dCDP <=> ADP + dCTP (R02326, EC 2.7.4.6). Catalysed by nucleoside-diphosphate kinase: F7310_01475.
7. New starting compound: UDP => dUDP. dUDP + Thioredoxin disulfide + H2O <=> Thioredoxin + UDP (R02018, EC 1.17.4.1). Catalysed by ribonucleoside-diphosphate reductase alpha chain: F7310_05415; ribonucleoside-diphosphate reductase beta chain: F7310_05425.
8. dUDP => dUTP. ATP + dUDP <=> ADP + dUTP (R02331, EC 2.7.4.6). Catalysed by nucleoside-diphosphate kinase: F7310_01475.

## Further reactions
* Adenosine => Inosine. Adenosine + H2O <=> Inosine + Ammonia (R01560, EC 3.5.4.4). Catalysed by purine-nucleoside/S-methyl-5'-thioadenosine phosphorylase / adenosine deaminase: F7310_06260.
* Inosine <=> Hypoxanthine. Inosine + Orthophosphate <=> Hypoxanthine + alpha-D-Ribose 1-phosphate (R01863, EC 2.4.2.1). Catalysed by purine-nucleoside phosphorylase: F7310_04665; purine-nucleoside/S-methyl-5'-thioadenosine phosphorylase / adenosine deaminase: F7310_06260.
* Guanosine <=> Guanine. Guanosine + Orthophosphate <=> Guanine + alpha-D-Ribose 1-phosphate (R02147, EC 2.4.2.1). Catalysed by purine-nucleoside phosphorylase: F7310_04665; purine-nucleoside/S-methyl-5'-thioadenosine phosphorylase / adenosine deaminase: F7310_06260.
* D-Ribose 5-phosphate => 5-Phospho-alpha-D-ribose 1-diphosphate. ATP + D-Ribose 5-phosphate <=> AMP + 5-Phospho-alpha-D-ribose 1-diphosphate (R01049, EC 2.7.6.1). Catalysed by ribose-phosphate pyrophosphokinase: F7310_04310.
* 1-(5'-Phosphoribosyl)-5-amino-4-imidazolecarboxamide <=> 5-Amino-4-imidazolecarboxyamide. 1-(5'-Phosphoribosyl)-5-amino-4-imidazolecarboxamide + Diphosphate <=> 5-Amino-4-imidazolecarboxyamide + 5-Phospho-alpha-D-ribose 1-diphosphate (R04378, EC 2.4.2.7). Catalysed by adenine phosphoribosyltransferase: F7310_09330.
* Adenine => Hypoxanthine. Adenine + H2O <=> Hypoxanthine + Ammonia (R01244, EC 3.5.4.2). Catalysed by adenine deaminase: F7310_07150.
* Hypoxanthine => IMP. IMP + Diphosphate <=> Hypoxanthine + 5-Phospho-alpha-D-ribose 1-diphosphate (R01132, EC 2.4.2.8). Catalysed by hypoxanthine phosphoribosyltransferase: F7310_00905.
* Adenine <=> Deoxyadenosine. Deoxyadenosine + Orthophosphate <=> Adenine + 2-Deoxy-D-ribose 1-phosphate (R02557, EC 2.4.2.1). Catalysed by purine-nucleoside phosphorylase: F7310_04665.
* dAMP <=> dADP. ATP + dAMP <=> ADP + dADP (R01547, EC 2.7.4.3). Catalysed by adenylate kinase: F7310_05585.
* Deoxyinosine <=> Hypoxanthine. Deoxyinosine + Orthophosphate <=> Hypoxanthine + 2-Deoxy-D-ribose 1-phosphate (R02748, EC 2.4.2.1). Catalysed by purine-nucleoside phosphorylase: F7310_04665.
* AMP <=> Adenine. AMP + Diphosphate <=> Adenine + 5-Phospho-alpha-D-ribose 1-diphosphate (R00190, EC 2.4.2.7). Catalysed by adenine phosphoribosyltransferase: F7310_09330.
* Adenosine <=> Adenine. Adenosine + Orthophosphate <=> Adenine + alpha-D-Ribose 1-phosphate (R01561, EC 2.4.2.1). Catalysed by purine-nucleoside phosphorylase: F7310_04665; purine-nucleoside/S-methyl-5'-thioadenosine phosphorylase / adenosine deaminase: F7310_06260.
* Xanthine => Xanthosine 5'-phosphate. Xanthosine 5'-phosphate + Diphosphate <=> Xanthine + 5-Phospho-alpha-D-ribose 1-diphosphate (R02142, EC 2.4.2.8). Catalysed by hypoxanthine phosphoribosyltransferase: F7310_00905.
* Xanthosine <=> Xanthine. Xanthosine + Orthophosphate <=> Xanthine + alpha-D-Ribose 1-phosphate (R02297, EC 2.4.2.1). Catalysed by purine-nucleoside phosphorylase: F7310_04665.
* P1,P4-Bis(5'-adenosyl)tetraphosphate => ADP. P1,P4-Bis(5'-adenosyl)tetraphosphate + H2O <=> 2 ADP (R00125, EC 3.6.1.41). Catalysed by bis(5'-nucleosyl)-tetraphosphatase (symmetrical): F7310_02985.
* Guanine => GMP. GMP + Diphosphate <=> Guanine + 5-Phospho-alpha-D-ribose 1-diphosphate (R01229, EC 2.4.2.8). Catalysed by hypoxanthine phosphoribosyltransferase: F7310_00905.
* dGTP => dGMP. dGTP + H2O <=> dGMP + Diphosphate (R01855, EC 3.6.1.-). Catalysed by XTP/dITP diphosphohydrolase: F7310_02605.
* dGMP <=> dGDP. ATP + dGMP <=> ADP + dGDP (R02090, EC 2.7.4.8). Catalysed by guanylate kinase: F7310_06115.
* N6-Succino-2-amino-2'-deoxyadenylate => dZMP. N6-Succino-2-amino-2'-deoxyadenylate <=> dZMP + Fumarate (R12851, EC 4.3.2.2). Catalysed by adenylosuccinate lyase: F7310_09660.
* dZMP => dZDP. dZMP + ATP <=> dZDP + ADP (R12852, EC 2.7.4.8). Catalysed by guanylate kinase: F7310_06115.
* dZDP => dZTP. dZDP + ATP <=> dZTP + ADP (R12853, EC 2.7.4.6). Catalysed by nucleoside-diphosphate kinase: F7310_01475.
* Deoxyguanosine <=> Guanine. Deoxyguanosine + Orthophosphate <=> Guanine + 2-Deoxy-D-ribose 1-phosphate (R01969, EC 2.4.2.1). Catalysed by purine-nucleoside phosphorylase: F7310_04665.
* dGTP => Deoxyguanosine. dGTP + H2O <=> Deoxyguanosine + Triphosphate (R01856, EC 3.1.5.1). Catalysed by dGTPase: F7310_07165.
* GTP => Guanosine 3'-diphosphate 5'-triphosphate. ATP + GTP <=> AMP + Guanosine 3'-diphosphate 5'-triphosphate (R00429, EC 2.7.6.5). Catalysed by GTP pyrophosphokinase: F7310_08565; GTP diphosphokinase / guanosine-3',5'-bis(diphosphate) 3'-diphosphatase: F7310_06685; GTP pyrophosphokinase: F7310_06375.
* Guanosine 3'-diphosphate 5'-triphosphate <=> Guanosine 3',5'-bis(diphosphate). Guanosine 3'-diphosphate 5'-triphosphate + H2O <=> Guanosine 3',5'-bis(diphosphate) + Orthophosphate (R03409, EC 3.6.1.11, 3.6.1.40). Catalysed by exopolyphosphatase / guanosine-5'-triphosphate,3'-diphosphate pyrophosphatase: F7310_02870.
* Guanosine 3',5'-bis(diphosphate) <=> GDP. Guanosine 3',5'-bis(diphosphate) + H2O <=> GDP + Diphosphate (R00336, EC 3.1.7.2). Catalysed by GTP diphosphokinase / guanosine-3',5'-bis(diphosphate) 3'-diphosphatase: F7310_06685.
* IDP <=> ITP. ATP + IDP <=> ADP + ITP (R00722, EC 2.7.4.6). Catalysed by nucleoside-diphosphate kinase: F7310_01475.
* ITP => IMP. ITP + H2O <=> IMP + Diphosphate (R00720, EC 3.6.1.66). Catalysed by XTP/dITP diphosphohydrolase: F7310_02605.
* alpha-D-Ribose 1-phosphate <=> D-Ribose 5-phosphate (R01057, EC 5.4.2.2, 5.4.2.7). Catalysed by phosphoglucomutase: F7310_07980; phosphopentomutase: F7310_09140.
* XTP => Xanthosine 5'-phosphate. XTP + H2O <=> Xanthosine 5'-phosphate + Diphosphate (R02720, EC 3.6.1.66). Catalysed by XTP/dITP diphosphohydrolase: F7310_02605.
* dIDP <=> dITP. ATP + dIDP <=> ADP + dITP (R03530, EC 2.7.4.6). Catalysed by nucleoside-diphosphate kinase: F7310_01475.
* dITP => 2'-Deoxyinosine 5'-phosphate. dITP + H2O <=> 2'-Deoxyinosine 5'-phosphate + Diphosphate (R03531, EC 3.6.1.66). Catalysed by XTP/dITP diphosphohydrolase: F7310_02605.

Name of this pathway: Purine metabolism - Francisella uliginis
KEGG pathway frx00230
Class: Metabolism > Nucleotide metabolism

## Modules complete in this genome
* De novo purine biosynthesis, PRPP + glutamine => IMP (M00048)
* Adenine ribonucleotide biosynthesis, IMP => ADP,ATP (M00049)
* Guanine ribonucleotide biosynthesis, IMP => GDP,GTP (M00050)
* Deoxyribonucleotide biosynthesis, ADP/GDP/CDP/UDP => dATP/dGTP/dCTP/dUTP (M00053)
* PRPP biosynthesis, ribose-5P => PRPP (M00005)
